DTTP biosynthesis in Paraburkholderia phytofirmans PsJN

Class: Pyrimidine metabolism. Proteins placed by automatic annotation (unreviewed entries).

Member: thymidylate synthase (EC 2.1.1.45). Genes: thyA (Bphyt_2954, B2T5Y4)
  dUMP + (6R)-5,10-methylene-5,6,7,8-tetrahydrofolate = 7,8-dihydrofolate + dTMP [RHEA:12104]
